Organism: Mycolicibacterium moriokaense. Proteins placed by automatic annotation (unreviewed entries).

Sub-pathway: IMP from hypoxanthine
Step 1 of 1: hypoxanthine phosphoribosyltransferase (EC 2.4.2.8). Genes: C8E89_101549 (A0A318I476)
  IMP + diphosphate = hypoxanthine + 5-phospho-alpha-D-ribose 1-diphosphate [RHEA:17973]
  GMP + diphosphate = guanine + 5-phospho-alpha-D-ribose 1-diphosphate [RHEA:25424]

Pathway: IMP biosynthesis via salvage pathway (purine metabolism) in Mycolicibacterium moriokaense.
